L-arginine biosynthesis in Maridesulfovibrio ferrireducens

Class: Amino-acid biosynthesis. Proteins placed by automatic annotation (unreviewed entries).

Sub-pathway: N(2)-acetyl-L-ornithine from L-glutamate
Step 1 of 4: amino-acid N-acetyltransferase (EC 2.3.1.1); glutamate N-acetyltransferase (EC 2.3.1.35). Genes: argJ (SAMN05660337_0314, A0A1G9BJC1)
  L-glutamate + acetyl-CoA = N-acetyl-L-glutamate + CoA + H(+) [RHEA:24292]
  N(2)-acetyl-L-ornithine + L-glutamate = N-acetyl-L-glutamate + L-ornithine [RHEA:15349]
Step 2 of 4: acetylglutamate kinase (EC 2.7.2.8). Genes: argB (SAMN05660337_1777, A0A1G9G039)
  N-acetyl-L-glutamate + ATP = N-acetyl-L-glutamyl 5-phosphate + ADP [RHEA:14629]
Step 3 of 4: N-acetyl-gamma-glutamyl-phosphate reductase (EC 1.2.1.38). Genes: argC (SAMN05660337_1624, A0A1G9FN16)
  N-acetyl-L-glutamate 5-semialdehyde + phosphate + NADP(+) = N-acetyl-L-glutamyl 5-phosphate + NADPH + H(+) [RHEA:21588]
Step 4 of 4: acetylornithine transaminase (EC 2.6.1.11). Genes: argD (SAMN05660337_2251, A0A1G9HNV3)
  N(2)-acetyl-L-ornithine + 2-oxoglutarate = N-acetyl-L-glutamate 5-semialdehyde + L-glutamate [RHEA:18049]

Sub-pathway: carbamoyl phosphate from bicarbonate
Step 1 of 1: carbamoyl-phosphate synthase (glutamine-hydrolyzing) (EC 6.3.5.5). Genes: carA (SAMN05660337_2743, A0A1G9JCX1)
  hydrogencarbonate + L-glutamine + 2 ATP + H2O = carbamoyl phosphate + L-glutamate + 2 ADP + phosphate + 2 H(+) [RHEA:18633]
  L-glutamine + H2O = L-glutamate + NH4(+) [RHEA:15889]
Step 1 of 1: carbamoyl-phosphate synthase (glutamine-hydrolyzing) (EC 6.3.5.5); carbamoyl-phosphate synthase (ammonia) (EC 6.3.4.16). Genes: carB (SAMN05660337_3297, A0A1G9L678)
  hydrogencarbonate + L-glutamine + 2 ATP + H2O = carbamoyl phosphate + L-glutamate + 2 ADP + phosphate + 2 H(+) [RHEA:18633]
  hydrogencarbonate + NH4(+) + 2 ATP = carbamoyl phosphate + 2 ADP + phosphate + 2 H(+) [RHEA:18029]

Sub-pathway: L-arginine from L-ornithine and carbamoyl phosphate
Step 2 of 3: argininosuccinate synthase (EC 6.3.4.5). Genes: argG (SAMN05660337_2335, A0A1G9HVS3)
  L-citrulline + L-aspartate + ATP = 2-(N(omega)-L-arginino)succinate + AMP + diphosphate + H(+) [RHEA:10932]
Step 3 of 3: argininosuccinate lyase (EC 4.3.2.1). Genes: argH (SAMN05660337_2336, A0A1G9HVU5)
  2-(N(omega)-L-arginino)succinate = fumarate + L-arginine [RHEA:24020]
